Lipoprotein biosynthesis (diacylglyceryl transfer) in Paracandidimonas soli

Class: Protein modification. Proteins placed by automatic annotation (unreviewed entries).

Member: phosphatidylglycerol--prolipoprotein diacylglyceryl transferase (EC 2.5.1.145). Genes: lgt (EV686_104113, A0A4R3V979)
  L-cysteinyl-[prolipoprotein] + a 1,2-diacyl-sn-glycero-3-phospho-(1'-sn-glycerol) = an S-1,2-diacyl-sn-glyceryl-L-cysteinyl-[prolipoprotein] + sn-glycerol 1-phosphate + H(+) [RHEA:56712]
